7-cyano-7-deazaguanine biosynthesis in Thermomonas brevis

Class: Purine metabolism. Proteins placed by automatic annotation (unreviewed entries).

Member: 6-carboxytetrahydropterin synthase (EC 4.1.2.50). Genes: H9L17_11170 (A0A7G9QQX7), queD (H9L17_06735, A0A7G9QWU0)
  7,8-dihydroneopterin 3'-triphosphate + H2O = 6-carboxy-5,6,7,8-tetrahydropterin + triphosphate + acetaldehyde + 2 H(+) [RHEA:27966]
Member: 7-carboxy-7-deazaguanine synthase (EC 4.3.99.3). Genes: queE (H9L17_05540, A0A7G9QW74)
  6-carboxy-5,6,7,8-tetrahydropterin + H(+) = 7-carboxy-7-carbaguanine + NH4(+) [RHEA:27974]
Member: 7-cyano-7-deazaguanine synthase (EC 6.3.4.20). Genes: queC (H9L17_05535, A0A7G9QW73)
  7-carboxy-7-carbaguanine + NH4(+) + 2 ATP = 7-cyano-7-carbaguanine + 2 AMP + 2 diphosphate + 2 H(+) [RHEA:27982]
